Organism: Amycolatopsis keratiniphila. Proteins placed by automatic annotation (unreviewed entries).

Sub-pathway: CO(2) and NH(3) from urea (urease route)
Step 1 of 1: urease (EC 3.5.1.5). Genes: ureA (AORI_7232, R4T2I9), ureC (AORI_7230, R4TGG7)
  urea + 2 H2O + H(+) = hydrogencarbonate + 2 NH4(+) [RHEA:20557]

Pathway: urea degradation (nitrogen metabolism) in Amycolatopsis keratiniphila.
